DTMP biosynthesis via salvage pathway in Vineibacter terrae

Class: Pyrimidine metabolism. Proteins placed by automatic annotation (unreviewed entries).

Sub-pathway: dTMP from thymine
Step 1 of 2: thymidine phosphorylase (EC 2.4.2.4); pyrimidine-nucleoside phosphorylase (EC 2.4.2.2). Genes: deoA (FHP25_06305, A0A5C8PS40)
  thymidine + phosphate = 2-deoxy-alpha-D-ribose 1-phosphate + thymine [RHEA:16037]
